A KEGG organism pathway
Organism: Mycoplasma crocodyli (Prokaryotes > Bacteria > Mycoplasmatota > Mycoplasma)
Genes are placed on KEGG's reference pathway by orthology. The organism may not use every step.

[Reactions]
* Indole-3-acetaldehyde => Indole-3-acetate. Indole-3-acetaldehyde + NAD+ + H2O <=> Indole-3-acetate + NADH + H+ (R02678, EC 1.2.1.3). Catalysed by aldehyde dehydrogenase (NAD+): MCRO_0539.
* 2-Oxoadipate => Glutaryl-CoA. 2-Oxoadipate + CoA + NAD+ <=> Glutaryl-CoA + CO2 + NADH + H+ (R01933, EC 1.2.1.-). Catalysed by dihydrolipoyl dehydrogenase: lpdA (MCRO_0413).
* 5-Hydroxyindoleacetaldehyde => 5-Hydroxyindoleacetate. 5-Hydroxyindoleacetaldehyde + NAD+ + H2O <=> 5-Hydroxyindoleacetate + H+ + NADH (R04903, EC 1.2.1.3). Catalysed by aldehyde dehydrogenase (NAD+): MCRO_0539.

Name of this pathway: Tryptophan metabolism - Mycoplasma crocodyli
KEGG pathway mcd00380
Class: Metabolism > Amino acid metabolism
